LPS lipid A biosynthesis in Cohnella lubricantis

Class: Bacterial outer membrane biogenesis. Proteins placed by automatic annotation (unreviewed entries).

Member: UDP-N-acetylglucosamine diphosphorylase (EC 2.7.7.23); glucosamine-1-phosphate N-acetyltransferase (EC 2.3.1.157). Genes: glmU (H4Q31_17805, A0A841TIS5)
  N-acetyl-alpha-D-glucosamine 1-phosphate + UTP + H(+) = UDP-N-acetyl-alpha-D-glucosamine + diphosphate [RHEA:13509]
  alpha-D-glucosamine 1-phosphate + acetyl-CoA = N-acetyl-alpha-D-glucosamine 1-phosphate + CoA + H(+) [RHEA:13725]
